Organism: Peptoniphilus harei ACS-146-V-Sch2b. Proteins placed by automatic annotation (unreviewed entries).

Sub-pathway: thiamine phosphate from 4-amino-2-methyl-5-diphosphomethylpyrimidine and 4-methyl-5-(2-phosphoethyl)-thiazole
Step 1 of 1: thiamine phosphate synthase (EC 2.5.1.3); hydroxyethylthiazole kinase (EC 2.7.1.50). Genes: thiE (HMPREF9286_1279, E4KZ74)
  2-[(2R,5Z)-2-carboxy-4-methylthiazol-5(2H)-ylidene]ethyl phosphate + 4-amino-2-methyl-5-(diphosphooxymethyl)pyrimidine + 2 H(+) = thiamine phosphate + CO2 + diphosphate [RHEA:47844]
  4-methyl-5-(2-phosphooxyethyl)-thiazole + 4-amino-2-methyl-5-(diphosphooxymethyl)pyrimidine + H(+) = thiamine phosphate + diphosphate [RHEA:22328]
  2-(2-carboxy-4-methylthiazol-5-yl)ethyl phosphate + 4-amino-2-methyl-5-(diphosphooxymethyl)pyrimidine + 2 H(+) = thiamine phosphate + CO2 + diphosphate [RHEA:47848]
  5-(2-hydroxyethyl)-4-methylthiazole + ATP = 4-methyl-5-(2-phosphooxyethyl)-thiazole + ADP + H(+) [RHEA:24212]

Not placed at a step:
Member: tRNA uracil 4-sulfurtransferase (EC 2.8.1.4). Genes: thiI (HMPREF9286_0429, E4L174)
  [ThiI sulfur-carrier protein]-S-sulfanyl-L-cysteine + a uridine in tRNA + 2 reduced [2Fe-2S]-[ferredoxin] + ATP + H(+) = [ThiI sulfur-carrier protein]-L-cysteine + a 4-thiouridine in tRNA + 2 oxidized [2Fe-2S]-[ferredoxin] + AMP + diphosphate [RHEA:24176]
  [ThiS sulfur-carrier protein]-C-terminal Gly-Gly-AMP + S-sulfanyl-L-cysteinyl-[cysteine desulfurase] + AH2 = [ThiS sulfur-carrier protein]-C-terminal-Gly-aminoethanethioate + L-cysteinyl-[cysteine desulfurase] + A + AMP + 2 H(+) [RHEA:43340]
Member: phosphomethylpyrimidine synthase (EC 4.1.99.17). Genes: thiC (HMPREF9286_1283, E4KZ77)
  5-amino-1-(5-phospho-beta-D-ribosyl)imidazole + S-adenosyl-L-methionine = 4-amino-2-methyl-5-(phosphooxymethyl)pyrimidine + CO + 5'-deoxyadenosine + formate + L-methionine + 3 H(+) [RHEA:24840]

Pathway: thiamine diphosphate biosynthesis (cofactor biosynthesis) in Peptoniphilus harei ACS-146-V-Sch2b.
